Organism: Malus domestica
Source: MapMan bin assignment (PLAZA 5.0)

Genes assigned to this bin (2):
- MD02G1265100
- MD07G1054300

MapMan bin: Cell cycle organisation > organellar DNA replication > DNA gyrase complex > subunit A
Identifier: 13.5.3.1
Parent bin: Cell cycle organisation > organellar DNA replication > DNA gyrase complex
